LOC103856843 targets (part 1 of 3)
Brassica rapa, PlantRegMap

Genes with the motif in their promoter (4386):
LOC103249142, LOC103249158, LOC103827501, LOC103827509, LOC103827542, LOC103827543, LOC103827597, LOC103827598, LOC103827600, LOC103827608, LOC103827616, LOC103827626, LOC103827634, LOC103827656, LOC103827664, LOC103827676, LOC103827695, LOC103827735, LOC103827751, LOC103827753, LOC103827790, LOC103827799, LOC103827803, LOC103827807, LOC103827810,
LOC103827829, LOC103827837, LOC103827838, LOC103827857, LOC103827879, LOC103827880, LOC103827883, LOC103827885, LOC103827901, LOC103827918, LOC103827944, LOC103827950, LOC103827954, LOC103827958, LOC103827987, LOC103828008, LOC103828022, LOC103828023, LOC103828051, LOC103828059, LOC103828066, LOC103828081, LOC103828090, LOC103828093, LOC103828099,
LOC103828105, LOC103828109, LOC103828113, LOC103828120, LOC103828129, LOC103828133, LOC103828137, LOC103828169, LOC103828172, LOC103828187, LOC103828188, LOC103828201, LOC103828213, LOC103828227, LOC103828266, LOC103828284, LOC103828343, LOC103828346, LOC103828353, LOC103828365, LOC103828391, LOC103828421, LOC103828434, LOC103828455, LOC103828459,
LOC103828498, LOC103828507, LOC103828513, LOC103828525, LOC103828547, LOC103828548, LOC103828553, LOC103828555, LOC103828558, LOC103828565, LOC103828577, LOC103828579, LOC103828585, LOC103828592, LOC103828597, LOC103828635, LOC103828652, LOC103828678, LOC103828694, LOC103828703, LOC103828733, LOC103828741, LOC103828744, LOC103828752, LOC103828789,
LOC103828800, LOC103828817, LOC103828822, LOC103828829, LOC103828831, LOC103828837, LOC103828838, LOC103828846, LOC103828852, LOC103828868, LOC103828873, LOC103828885, LOC103828909, LOC103828928, LOC103828930, LOC103828939, LOC103828955, LOC103828964, LOC103828970, LOC103828972, LOC103828980, LOC103828995, LOC103829004, LOC103829010, LOC103829012,
LOC103829024, LOC103829028, LOC103829051, LOC103829063, LOC103829064, LOC103829069, LOC103829081, LOC103829085, LOC103829086, LOC103829111, LOC103829116, LOC103829119, LOC103829121, LOC103829125, LOC103829139, LOC103829151, LOC103829152, LOC103829164, LOC103829195, LOC103829196, LOC103829201, LOC103829215, LOC103829261, LOC103829275, LOC103829304,
LOC103829334, LOC103829344, LOC103829359, LOC103829368, LOC103829381, LOC103829389, LOC103829394, LOC103829421, LOC103829424, LOC103829425, LOC103829430, LOC103829432, LOC103829449, LOC103829453, LOC103829455, LOC103829456, LOC103829460, LOC103829500, LOC103829517, LOC103829518, LOC103829522, LOC103829527, LOC103829546, LOC103829554, LOC103829558,
LOC103829574, LOC103829599, LOC103829606, LOC103829609, LOC103829617, LOC103829636, LOC103829648, LOC103829668, LOC103829671, LOC103829691, LOC103829701, LOC103829705, LOC103829718, LOC103829804, LOC103829810, LOC103829825, LOC103829828, LOC103829862, LOC103829876, LOC103829903, LOC103829910, LOC103829941, LOC103829942, LOC103829960, LOC103829976,
LOC103829989, LOC103830004, LOC103830012, LOC103830052, LOC103830064, LOC103830078, LOC103830093, LOC103830097, LOC103830102, LOC103830124, LOC103830135, LOC103830141, LOC103830144, LOC103830146, LOC103830172, LOC103830178, LOC103830196, LOC103830206, LOC103830210, LOC103830271, LOC103830281, LOC103830284, LOC103830295, LOC103830329, LOC103830343,
LOC103830344, LOC103830357, LOC103830365, LOC103830370, LOC103830372, LOC103830373, LOC103830386, LOC103830395, LOC103830397, LOC103830398, LOC103830438, LOC103830447, LOC103830448, LOC103830450, LOC103830501, LOC103830504, LOC103830509, LOC103830527, LOC103830543, LOC103830564, LOC103830590, LOC103830592, LOC103830602, LOC103830608, LOC103830622,
LOC103830628, LOC103830632, LOC103830635, LOC103830654, LOC103830685, LOC103830690, LOC103830695, LOC103830697, LOC103830713, LOC103830720, LOC103830723, LOC103830725, LOC103830729, LOC103830735, LOC103830740, LOC103830747, LOC103830761, LOC103830762, LOC103830764, LOC103830766, LOC103830798, LOC103830805, LOC103830806, LOC103830808, LOC103830825,
LOC103830832, LOC103830834, LOC103830857, LOC103830860, LOC103830869, LOC103830872, LOC103830873, LOC103830910, LOC103830938, LOC103830941, LOC103830973, LOC103830980, LOC103830982, LOC103831000, LOC103831007, LOC103831019, LOC103831033, LOC103831034, LOC103831039, LOC103831043, LOC103831049, LOC103831053, LOC103831067, LOC103831080, LOC103831094,
LOC103831098, LOC103831110, LOC103831112, LOC103831113, LOC103831116, LOC103831150, LOC103831155, LOC103831165, LOC103831173, LOC103831220, LOC103831282, LOC103831284, LOC103831287, LOC103831288, LOC103831302, LOC103831316, LOC103831356, LOC103831380, LOC103831397, LOC103831403, LOC103831409, LOC103831429, LOC103831441, LOC103831442, LOC103831472,
LOC103831481, LOC103831493, LOC103831501, LOC103831507, LOC103831511, LOC103831530, LOC103831542, LOC103831544, LOC103831546, LOC103831554, LOC103831557, LOC103831560, LOC103831575, LOC103831595, LOC103831601, LOC103831631, LOC103831638, LOC103831639, LOC103831652, LOC103831658, LOC103831670, LOC103831677, LOC103831682, LOC103831683, LOC103831687,
LOC103831688, LOC103831693, LOC103831694, LOC103831697, LOC103831698, LOC103831699, LOC103831704, LOC103831717, LOC103831720, LOC103831756, LOC103831780, LOC103831793, LOC103831803, LOC103831810, LOC103831825, LOC103831830, LOC103831860, LOC103831863, LOC103831867, LOC103831868, LOC103831885, LOC103831890, LOC103831905, LOC103831906, LOC103831909,
LOC103831911, LOC103831920, LOC103831950, LOC103831954, LOC103831978, LOC103831979, LOC103831993, LOC103832015, LOC103832016, LOC103832043, LOC103832059, LOC103832060, LOC103832064, LOC103832088, LOC103832092, LOC103832104, LOC103832118, LOC103832148, LOC103832165, LOC103832168, LOC103832170, LOC103832171, LOC103832177, LOC103832189, LOC103832192,
LOC103832200, LOC103832204, LOC103832216, LOC103832217, LOC103832231, LOC103832232, LOC103832242, LOC103832254, LOC103832258, LOC103832269, LOC103832276, LOC103832299, LOC103832310, LOC103832315, LOC103832316, LOC103832340, LOC103832342, LOC103832347, LOC103832353, LOC103832354, LOC103832365, LOC103832366, LOC103832375, LOC103832383, LOC103832392,
LOC103832397, LOC103832398, LOC103832425, LOC103832427, LOC103832441, LOC103832446, LOC103832455, LOC103832457, LOC103832461, LOC103832463, LOC103832466, LOC103832474, LOC103832516, LOC103832521, LOC103832525, LOC103832527, LOC103832530, LOC103832531, LOC103832539, LOC103832540, LOC103832548, LOC103832556, LOC103832557, LOC103832576, LOC103832588,
LOC103832591, LOC103832595, LOC103832642, LOC103832661, LOC103832712, LOC103832713, LOC103832720, LOC103832734, LOC103832758, LOC103832759, LOC103832766, LOC103832768, LOC103832772, LOC103832776, LOC103832789, LOC103832805, LOC103832815, LOC103832820, LOC103832827, LOC103832837, LOC103832839, LOC103832847, LOC103832849, LOC103832858, LOC103832866,
LOC103832871, LOC103832873, LOC103832875, LOC103832876, LOC103832884, LOC103832918, LOC103832921, LOC103832928, LOC103832929, LOC103832949, LOC103832954, LOC103832970, LOC103832972, LOC103832998, LOC103833031, LOC103833076, LOC103833088, LOC103833089, LOC103833092, LOC103833093, LOC103833094, LOC103833109, LOC103833110, LOC103833151, LOC103833159,
LOC103833164, LOC103833166, LOC103833167, LOC103833187, LOC103833190, LOC103833194, LOC103833199, LOC103833218, LOC103833222, LOC103833226, LOC103833227, LOC103833244, LOC103833268, LOC103833282, LOC103833309, LOC103833316, LOC103833325, LOC103833358, LOC103833360, LOC103833361, LOC103833376, LOC103833388, LOC103833392, LOC103833399, LOC103833400,
LOC103833405, LOC103833414, LOC103833420, LOC103833482, LOC103833491, LOC103833503, LOC103833513, LOC103833528, LOC103833541, LOC103833543, LOC103833554, LOC103833566, LOC103833587, LOC103833599, LOC103833616, LOC103833619, LOC103833650, LOC103833656, LOC103833667, LOC103833675, LOC103833677, LOC103833699, LOC103833737, LOC103833739, LOC103833745,
LOC103833768, LOC103833784, LOC103833804, LOC103833810, LOC103833828, LOC103833834, LOC103833848, LOC103833864, LOC103833892, LOC103833896, LOC103833903, LOC103833905, LOC103833918, LOC103833938, LOC103833941, LOC103833955, LOC103833973, LOC103833979, LOC103833982, LOC103833989, LOC103833993, LOC103834005, LOC103834011, LOC103834021, LOC103834022,
LOC103834029, LOC103834031, LOC103834037, LOC103834038, LOC103834041, LOC103834062, LOC103834075, LOC103834101, LOC103834105, LOC103834111, LOC103834112, LOC103834120, LOC103834121, LOC103834128, LOC103834135, LOC103834139, LOC103834142, LOC103834156, LOC103834158, LOC103834183, LOC103834191, LOC103834192, LOC103834204, LOC103834206, LOC103834207,
LOC103834208, LOC103834209, LOC103834212, LOC103834214, LOC103834220, LOC103834234, LOC103834253, LOC103834290, LOC103834312, LOC103834320, LOC103834329, LOC103834332, LOC103834372, LOC103834394, LOC103834400, LOC103834407, LOC103834426, LOC103834431, LOC103834441, LOC103834455, LOC103834492, LOC103834506, LOC103834528, LOC103834529, LOC103834533,
LOC103834543, LOC103834589, LOC103834611, LOC103834620, LOC103834622, LOC103834625, LOC103834647, LOC103834649, LOC103834650, LOC103834664, LOC103834672, LOC103834675, LOC103834696, LOC103834700, LOC103834714, LOC103834721, LOC103834746, LOC103834752, LOC103834761, LOC103834778, LOC103834790, LOC103834791, LOC103834824, LOC103834833, LOC103834838,
LOC103834842, LOC103834853, LOC103834858, LOC103834865, LOC103834876, LOC103834900, LOC103834934, LOC103834935, LOC103834945, LOC103834960, LOC103834966, LOC103834981, LOC103834984, LOC103835072, LOC103835088, LOC103835101, LOC103835112, LOC103835133, LOC103835147, LOC103835148, LOC103835155, LOC103835161, LOC103835170, LOC103835177, LOC103835189,
LOC103835204, LOC103835208, LOC103835209, LOC103835220, LOC103835235, LOC103835238, LOC103835240, LOC103835242, LOC103835244, LOC103835252, LOC103835256, LOC103835258, LOC103835267, LOC103835288, LOC103835289, LOC103835301, LOC103835346, LOC103835352, LOC103835365, LOC103835372, LOC103835373, LOC103835391, LOC103835398, LOC103835408, LOC103835420,
LOC103835428, LOC103835440, LOC103835452, LOC103835453, LOC103835465, LOC103835468, LOC103835470, LOC103835471, LOC103835478, LOC103835484, LOC103835501, LOC103835512, LOC103835526, LOC103835536, LOC103835543, LOC103835558, LOC103835560, LOC103835566, LOC103835588, LOC103835610, LOC103835618, LOC103835629, LOC103835635, LOC103835652, LOC103835735,
LOC103835739, LOC103835740, LOC103835742, LOC103835751, LOC103835775, LOC103835796, LOC103835800, LOC103835820, LOC103835821, LOC103835831, LOC103835853, LOC103835855, LOC103835868, LOC103835874, LOC103835875, LOC103835891, LOC103835917, LOC103835923, LOC103835932, LOC103835935, LOC103835965, LOC103835967, LOC103835988, LOC103835990, LOC103836011,
LOC103836013, LOC103836016, LOC103836025, LOC103836038, LOC103836044, LOC103836051, LOC103836054, LOC103836060, LOC103836086, LOC103836101, LOC103836125, LOC103836129, LOC103836138, LOC103836162, LOC103836163, LOC103836167, LOC103836190, LOC103836198, LOC103836204, LOC103836219, LOC103836249, LOC103836261, LOC103836268, LOC103836274, LOC103836276,
LOC103836282, LOC103836284, LOC103836329, LOC103836357, LOC103836358, LOC103836375, LOC103836414, LOC103836416, LOC103836432, LOC103836433, LOC103836440, LOC103836441, LOC103836455, LOC103836457, LOC103836464, LOC103836489, LOC103836491, LOC103836496, LOC103836498, LOC103836506, LOC103836508, LOC103836512, LOC103836513, LOC103836514, LOC103836532,
LOC103836543, LOC103836551, LOC103836596, LOC103836609, LOC103836612, LOC103836617, LOC103836630, LOC103836632, LOC103836634, LOC103836645, LOC103836648, LOC103836669, LOC103836678, LOC103836697, LOC103836703, LOC103836729, LOC103836789, LOC103836813, LOC103836853, LOC103836870, LOC103836878, LOC103836892, LOC103836893, LOC103836897, LOC103836898,
LOC103836924, LOC103836928, LOC103836934, LOC103836944, LOC103836946, LOC103836951, LOC103836952, LOC103836953, LOC103836958, LOC103836977, LOC103836983, LOC103836994, LOC103837001, LOC103837029, LOC103837031, LOC103837051, LOC103837076, LOC103837077, LOC103837083, LOC103837090, LOC103837106, LOC103837117, LOC103837129, LOC103837144, LOC103837155,
LOC103837163, LOC103837172, LOC103837174, LOC103837180, LOC103837186, LOC103837187, LOC103837219, LOC103837231, LOC103837265, LOC103837268, LOC103837277, LOC103837282, LOC103837320, LOC103837321, LOC103837337, LOC103837345, LOC103837369, LOC103837370, LOC103837377, LOC103837380, LOC103837399, LOC103837405, LOC103837413, LOC103837415, LOC103837430,
LOC103837434, LOC103837459, LOC103837467, LOC103837473, LOC103837476, LOC103837480, LOC103837482, LOC103837485, LOC103837486, LOC103837503, LOC103837509, LOC103837523, LOC103837525, LOC103837530, LOC103837543, LOC103837564, LOC103837569, LOC103837571, LOC103837581, LOC103837601, LOC103837602, LOC103837603, LOC103837605, LOC103837606, LOC103837610,
LOC103837613, LOC103837638, LOC103837670, LOC103837672, LOC103837677, LOC103837678, LOC103837682, LOC103837691, LOC103837695, LOC103837704, LOC103837711, LOC103837717, LOC103837721, LOC103837725, LOC103837738, LOC103837742, LOC103837760, LOC103837776, LOC103837787, LOC103837839, LOC103837844, LOC103837852, LOC103837868, LOC103837871, LOC103837897,
LOC103837904, LOC103837905, LOC103837923, LOC103837929, LOC103837936, LOC103837950, LOC103837957, LOC103837974, LOC103837976, LOC103838005, LOC103838018, LOC103838020, LOC103838039, LOC103838043, LOC103838059, LOC103838069, LOC103838079, LOC103838083, LOC103838095, LOC103838115, LOC103838116, LOC103838139, LOC103838140, LOC103838144, LOC103838155,
LOC103838171, LOC103838204, LOC103838210, LOC103838212, LOC103838223, LOC103838227, LOC103838233, LOC103838234, LOC103838238, LOC103838240, LOC103838253, LOC103838256, LOC103838257, LOC103838263, LOC103838288, LOC103838294, LOC103838295, LOC103838305, LOC103838328, LOC103838335, LOC103838362, LOC103838370, LOC103838394, LOC103838416, LOC103838423,
LOC103838459, LOC103838496, LOC103838502, LOC103838515, LOC103838526, LOC103838534, LOC103838606, LOC103838620, LOC103838652, LOC103838659, LOC103838669, LOC103838684, LOC103838686, LOC103838718, LOC103838719, LOC103838732, LOC103838750, LOC103838776, LOC103838786, LOC103838810, LOC103838812, LOC103838816, LOC103838856, LOC103838875, LOC103838881,
LOC103838896, LOC103838914, LOC103838936, LOC103838946, LOC103838956, LOC103838959, LOC103839021, LOC103839029, LOC103839030, LOC103839040, LOC103839046, LOC103839051, LOC103839067, LOC103839068, LOC103839075, LOC103839090, LOC103839096, LOC103839105, LOC103839108, LOC103839109, LOC103839127, LOC103839141, LOC103839152, LOC103839154, LOC103839169,
LOC103839174, LOC103839176, LOC103839188, LOC103839189, LOC103839194, LOC103839198, LOC103839234, LOC103839239, LOC103839241, LOC103839260, LOC103839263, LOC103839301, LOC103839321, LOC103839325, LOC103839344, LOC103839370, LOC103839387, LOC103839436, LOC103839464, LOC103839489, LOC103839501, LOC103839511, LOC103839514, LOC103839578, LOC103839604,
LOC103839619, LOC103839622, LOC103839643, LOC103839644, LOC103839659, LOC103839660, LOC103839661, LOC103839669, LOC103839671, LOC103839677, LOC103839679, LOC103839697, LOC103839702, LOC103839703, LOC103839709, LOC103839710, LOC103839717, LOC103839718, LOC103839722, LOC103839731, LOC103839735, LOC103839745, LOC103839746, LOC103839760, LOC103839762,
LOC103839763, LOC103839770, LOC103839780, LOC103839804, LOC103839813, LOC103839825, LOC103839837, LOC103839839, LOC103839872, LOC103839884, LOC103839892, LOC103839928, LOC103839956, LOC103839958, LOC103840010, LOC103840022, LOC103840023, LOC103840034, LOC103840049, LOC103840061, LOC103840066, LOC103840067, LOC103840093, LOC103840096, LOC103840111,
LOC103840155, LOC103840163, LOC103840165, LOC103840168, LOC103840171, LOC103840176, LOC103840178, LOC103840179, LOC103840181, LOC103840190, LOC103840192, LOC103840205, LOC103840210, LOC103840211, LOC103840219, LOC103840224, LOC103840255, LOC103840275, LOC103840344, LOC103840391, LOC103840397, LOC103840406, LOC103840431, LOC103840442, LOC103840453,
LOC103840474, LOC103840482, LOC103840487, LOC103840509, LOC103840518, LOC103840525, LOC103840535, LOC103840553, LOC103840585, LOC103840607, LOC103840623, LOC103840646, LOC103840670, LOC103840676, LOC103840678, LOC103840688, LOC103840709, LOC103840717, LOC103840725, LOC103840729, LOC103840754, LOC103840772, LOC103840828, LOC103840841, LOC103840855,
LOC103840900, LOC103840906, LOC103840925, LOC103840945, LOC103840969, LOC103840970, LOC103840971, LOC103840974, LOC103840977, LOC103840978, LOC103841026, LOC103841052, LOC103841057, LOC103841058, LOC103841059, LOC103841070, LOC103841104, LOC103841107, LOC103841116, LOC103841119, LOC103841121, LOC103841122, LOC103841124, LOC103841125, LOC103841129,
LOC103841130, LOC103841150, LOC103841157, LOC103841159, LOC103841160, LOC103841166, LOC103841170, LOC103841176, LOC103841194, LOC103841209, LOC103841216, LOC103841222, LOC103841232, LOC103841233, LOC103841246, LOC103841248, LOC103841269, LOC103841283, LOC103841284, LOC103841285, LOC103841286, LOC103841299, LOC103841308, LOC103841311, LOC103841319,
LOC103841323, LOC103841326, LOC103841341, LOC103841346, LOC103841366, LOC103841367, LOC103841368, LOC103841373, LOC103841391, LOC103841396, LOC103841401, LOC103841409, LOC103841412, LOC103841437, LOC103841459, LOC103841469, LOC103841486, LOC103841511, LOC103841515, LOC103841528, LOC103841534, LOC103841550, LOC103841551, LOC103841554, LOC103841557,
LOC103841572, LOC103841579, LOC103841584, LOC103841599, LOC103841618, LOC103841628, LOC103841636, LOC103841646, LOC103841649, LOC103841652, LOC103841656, LOC103841660, LOC103841661, LOC103841699, LOC103841705, LOC103841706, LOC103841711, LOC103841712, LOC103841722, LOC103841727, LOC103841740, LOC103841744, LOC103841749, LOC103841764, LOC103841786,
LOC103841801, LOC103841818, LOC103841840, LOC103841842, LOC103841852, LOC103841855, LOC103841861, LOC103841875, LOC103841877, LOC103841897, LOC103841918, LOC103841919, LOC103841921, LOC103841927, LOC103841929, LOC103841977, LOC103841979, LOC103841986, LOC103842040, LOC103842045, LOC103842054, LOC103842065, LOC103842067, LOC103842068, LOC103842082,
LOC103842090, LOC103842092, LOC103842098, LOC103842108, LOC103842112, LOC103842116, LOC103842117, LOC103842119, LOC103842126, LOC103842129, LOC103842133, LOC103842144, LOC103842166, LOC103842167, LOC103842175, LOC103842177, LOC103842178, LOC103842183, LOC103842188, LOC103842190, LOC103842199, LOC103842207, LOC103842212, LOC103842224, LOC103842244,
LOC103842248, LOC103842254, LOC103842255, LOC103842276, LOC103842277, LOC103842278, LOC103842281, LOC103842283, LOC103842288, LOC103842298, LOC103842306, LOC103842314, LOC103842315, LOC103842317, LOC103842322, LOC103842338, LOC103842348, LOC103842355, LOC103842361, LOC103842378, LOC103842408, LOC103842458, LOC103842471, LOC103842484, LOC103842486,
LOC103842497, LOC103842498, LOC103842499, LOC103842501, LOC103842514, LOC103842518, LOC103842525, LOC103842541, LOC103842542, LOC103842559, LOC103842575, LOC103842584, LOC103842595, LOC103842625, LOC103842629, LOC103842640, LOC103842641, LOC103842658, LOC103842676, LOC103842689, LOC103842690, LOC103842696, LOC103842698, LOC103842707, LOC103842709,
LOC103842715, LOC103842716, LOC103842719, LOC103842721, LOC103842740, LOC103842746, LOC103842759, LOC103842765, LOC103842777, LOC103842782, LOC103842785, LOC103842792, LOC103842794, LOC103842803, LOC103842832, LOC103842833, LOC103842846, LOC103842850, LOC103842855, LOC103842862, LOC103842865, LOC103842872, LOC103842873, LOC103842879, LOC103842881,
LOC103842898, LOC103842904, LOC103842906, LOC103842915, LOC103842928, LOC103842935, LOC103842938, LOC103842952, LOC103842981, LOC103842982, LOC103842990, LOC103842991, LOC103843008, LOC103843061, LOC103843065, LOC103843086, LOC103843137, LOC103843143, LOC103843146, LOC103843172, LOC103843177, LOC103843180, LOC103843204, LOC103843228, LOC103843235,
LOC103843242, LOC103843264, LOC103843266, LOC103843274, LOC103843275, LOC103843319, LOC103843343, LOC103843356, LOC103843375, LOC103843376, LOC103843424, LOC103843434, LOC103843442, LOC103843447, LOC103843464, LOC103843467, LOC103843488, LOC103843496, LOC103843497, LOC103843500, LOC103843511, LOC103843515, LOC103843518, LOC103843519, LOC103843533,
LOC103843535, LOC103843537, LOC103843541, LOC103843547, LOC103843548, LOC103843557, LOC103843560, LOC103843561, LOC103843588, LOC103843589, LOC103843591, LOC103843593, LOC103843596, LOC103843598, LOC103843612, LOC103843633, LOC103843638, LOC103843639, LOC103843649, LOC103843654, LOC103843670, LOC103843671, LOC103843672, LOC103843674, LOC103843679,
LOC103843691, LOC103843692, LOC103843752, LOC103843753, LOC103843760, LOC103843765, LOC103843771, LOC103843775, LOC103843805, LOC103843811, LOC103843814, LOC103843815, LOC103843816, LOC103843819, LOC103843854, LOC103843887, LOC103843890, LOC103843891, LOC103843898, LOC103843914, LOC103843955, LOC103843956, LOC103843958, LOC103843965, LOC103843969
